Organism: Deinococcus aerius. Proteins placed by automatic annotation (unreviewed entries).

Sub-pathway: 7,8-dihydroneopterin triphosphate from GTP
Step 1 of 1: GTP cyclohydrolase I (EC 3.5.4.16). Genes: folE (DAERI_110079, A0A2I9DVI0)
  GTP + H2O = 7,8-dihydroneopterin 3'-triphosphate + formate + H(+) [RHEA:17473]

Pathway: 7,8-dihydroneopterin triphosphate biosynthesis (cofactor biosynthesis) in Deinococcus aerius.
